Organism: Mus musculus (translated from human by orthology)

Regulation collected from pathway and interaction resources:
Myc (Myc proto-oncogene protein) inhibits [this gene product] [SPIKE; PMID 17093053]
Fosl2 (Fos-related antigen 2) induces transcription of [this gene product] [ExTRI, NTNU.Curated; PMID 17419679]
Jun (Transcription factor Jun) induces transcription of [this gene product] [NTNU.Curated, RegNetwork, TRED, DoRothEA confidence D; PMID 17419679]
Jund (Transcription factor JunD) induces transcription of [this gene product] [ExTRI, NTNU.Curated; PMID 17419679]
Myc (Myc proto-oncogene protein) induces transcription of [this gene product] [DoRothEA-A, HTRI, HTRIdb, RegNetwork, TRED, DoRothEA confidence A; PMID 12695333]

Target: Tcirg1
Identifier: A0A494B9E3